Riboflavin metabolism - Kordia sp. SMS9
KEGG pathway kos00740
Organism: Kordia sp. SMS9 (Prokaryotes > Bacteria > Bacteroidota > Kordia)
Genes are placed on KEGG's reference pathway by orthology. The organism may not use every step.
Class: Metabolism > Metabolism of cofactors and vitamins

[Riboflavin biosynthesis, plants and bacteria, GTP => riboflavin/FMN/FAD (module M00125, partly present)]
1) GTP => 2,5-Diamino-6-(5-phospho-D-ribosylamino)pyrimidin-4(3H)-one. GTP + 4 H2O <=> Formate + 2,5-Diamino-6-(5-phospho-D-ribosylamino)pyrimidin-4(3H)-one + 2 Orthophosphate (R00425, EC 3.5.4.25). Catalysed by GTP cyclohydrolase II: ribA (KORDIASMS9_02457); 3,4-dihydroxy 2-butanone 4-phosphate synthase / GTP cyclohydrolase II: ribBA (KORDIASMS9_03071).
2) 2,5-Diamino-6-(5-phospho-D-ribosylamino)pyrimidin-4(3H)-one => 5-Amino-6-(5'-phosphoribosylamino)uracil. 2,5-Diamino-6-(5-phospho-D-ribosylamino)pyrimidin-4(3H)-one + H2O <=> 5-Amino-6-(5'-phosphoribosylamino)uracil + Ammonia (R03459, EC 3.5.4.26). Catalysed by diaminohydroxyphosphoribosylaminopyrimidine deaminase / 5-amino-6-(5-phosphoribosylamino)uracil reductase: ribD (KORDIASMS9_03180).
3) 5-Amino-6-(5'-phosphoribosylamino)uracil => 5-Amino-6-(5'-phospho-D-ribitylamino)uracil. 5-Amino-6-(5'-phospho-D-ribitylamino)uracil + NADP+ <=> 5-Amino-6-(5'-phosphoribosylamino)uracil + NADPH + H+ (R03458, EC 1.1.1.193). Catalysed by diaminohydroxyphosphoribosylaminopyrimidine deaminase / 5-amino-6-(5-phosphoribosylamino)uracil reductase: ribD.
4) 5-Amino-6-(5'-phospho-D-ribitylamino)uracil => 5-Amino-6-(1-D-ribitylamino)uracil. Reaction R07280. No gene is listed for this step.
5) New starting compound: D-Ribulose 5-phosphate => L-3,4-Dihydroxybutan-2-one 4-phosphate. D-Ribulose 5-phosphate <=> L-3,4-Dihydroxybutan-2-one 4-phosphate + Formate (R07281, EC 4.1.99.12). Catalysed by 3,4-dihydroxy 2-butanone 4-phosphate synthase / GTP cyclohydrolase II: ribBA.
6) 5-Amino-6-(1-D-ribitylamino)uracil + L-3,4-Dihydroxybutan-2-one 4-phosphate => 6,7-Dimethyl-8-(D-ribityl)lumazine. 5-Amino-6-(1-D-ribitylamino)uracil + L-3,4-Dihydroxybutan-2-one 4-phosphate <=> 6,7-Dimethyl-8-(D-ribityl)lumazine + 2 H2O + Orthophosphate (R04457, EC 2.5.1.78). Catalysed by 6,7-dimethyl-8-ribityllumazine synthase: ribH (KORDIASMS9_02618).
7) 6,7-Dimethyl-8-(D-ribityl)lumazine => Riboflavin. 2 6,7-Dimethyl-8-(D-ribityl)lumazine <=> Riboflavin + 5-Amino-6-(1-D-ribitylamino)uracil (R00066, EC 2.5.1.9). Catalysed by riboflavin synthase: ribE (KORDIASMS9_01072).
8) Riboflavin => FMN. ATP + Riboflavin <=> ADP + FMN (R00549, EC 2.7.1.26). Catalysed by riboflavin kinase / FMN adenylyltransferase: ribF (KORDIASMS9_01604).
9) FMN => FAD. ATP + FMN <=> Diphosphate + FAD (R00161, EC 2.7.7.2). Catalysed by riboflavin kinase / FMN adenylyltransferase: ribF.
